Ribosome biogenesis in eukaryotes - Glaesserella parasuis SH0165
KEGG pathway hap03008
Organism: Glaesserella parasuis SH0165 (Prokaryotes > Bacteria > other Gammaproteobacteria > Glaesserella)
Projected from a reference pathway through KEGG orthologs, so not all of it need apply to this organism.
Class: Genetic Information Processing > Translation

Ribosomes are the cellular factories responsible for making proteins. In eukaryotes, ribosome biogenesis involves the production and correct assembly of four rRNAs and about 80 ribosomal proteins. It requires hundreds of factors not present in the mature particle. In the absence of these proteins, ribosome biogenesis is stalled and cell growth is terminated even under optimal growth conditions. The primary pre-rRNA transcript is assembled into the 90S pre-ribosome, which contains both 40S and 60S assembly factors. Within this complex, the pre-rRNA is cleaved. pre-60S ribosomes are subjected to several sequential processing steps in the nucleoplasm involving numerous assembly intermediates before it is exported to the cytoplasm and matured into the 60S ribosomal subunit. The pre-40S ribosome is matured to the small ribosomal subunit in the cytoplasm by cleavage.

## Genes
* rnc (HAPS_0130): ribonuclease III/dsRNA-specific ribonuclease [K03685; EC 3.1.26.3]
* orn (HAPS_2201): oligoribonuclease [K13288; EC 3.1.-.-]
